# Active Dual specificity mitogen-activated protein kinase kinase 2 (Dual specificity mitogen-activated protein kinase kinase 2, Map2k2, UniProt A0JN15)

Organism: Rattus norvegicus
Cofactors: Phosphate
EC: 2.7.12.2

## Reactions catalysed
Inactive Mitogen-activated protein kinase 1 => Active Mitogen-activated protein kinase 1

## Reactions it takes part in
Inactive Dual specificity mitogen-activated protein kinase kinase 2 => Active Dual specificity mitogen-activated protein kinase kinase 2; catalysed by RAF proto-oncogene serine/threonine-protein kinase recruited by GTPase HRas

## Function
Catalyzes the concomitant phosphorylation of a threonine and a tyrosine residue in a Thr-Glu-Tyr sequence located in MAP kinases. Activates the ERK1 and ERK2 MAP kinases (By similarity).